Glycerol degradation via glycerol kinase pathway in Dietzia timorensis

Class: Polyol metabolism. Proteins placed by automatic annotation (unreviewed entries).

Sub-pathway: sn-glycerol 3-phosphate from glycerol
Step 1 of 1: glycerol kinase (EC 2.7.1.30). Genes: glpK (BJL86_1003, A0A173LHI9)
  glycerol + ATP = sn-glycerol 3-phosphate + ADP + H(+) [RHEA:21644]
